Pathway: Pentose phosphate pathway - Sinomonas atrocyanea
KEGG pathway satk00030
Organism: Sinomonas atrocyanea (Prokaryotes > Bacteria > Actinomycetota > Sinomonas)
Genes are placed on KEGG's reference pathway by orthology. The organism may not use every step.
Class: Metabolism > Carbohydrate metabolism

The pentose phosphate pathway is a process of glucose turnover that produces NADPH as reducing equivalents and pentoses as essential parts of nucleotides. There are two different phases in the pathway. One is irreversible oxidative phase in which glucose-6P is converted to ribulose-5P by oxidative decarboxylation, and NADPH is generated. The other is reversible non-oxidative phase in which phosphorylated sugars are interconverted to generate xylulose-5P, ribulose-5P, and ribose-5P. Phosphoribosyl pyrophosphate (PRPP) formed from ribose-5P is an activated compound used in the biosynthesis of histidine and purine/pyrimidine nucleotides. This pathway map also shows the Entner-Doudoroff pathway where 6-P-gluconate is dehydrated and then cleaved into pyruvate and glyceraldehyde-3P.

Pentose phosphate pathway (Pentose phosphate cycle) (module M00004, complete in this genome):
(1) beta-D-Glucose 6-phosphate => D-Glucono-1,5-lactone 6-phosphate. beta-D-Glucose 6-phosphate + NADP+ <=> D-Glucono-1,5-lactone 6-phosphate + NADPH + H+ (R02736, EC 1.1.1.363, 1.1.1.49). Catalysed by glucose-6-phosphate 1-dehydrogenase: SA2016_1967, SA2016_2397, SA2016_3844. Alternatively: beta-D-Glucose 6-phosphate + NAD+ <=> D-Glucono-1,5-lactone 6-phosphate + NADH + H+ (R10907, EC 1.1.1.363). Catalysed by glucose-6-phosphate 1-dehydrogenase: SA2016_1967, SA2016_2397, SA2016_3844.
(2) D-Glucono-1,5-lactone 6-phosphate => 6-Phospho-D-gluconate. D-Glucono-1,5-lactone 6-phosphate + H2O <=> 6-Phospho-D-gluconate (R02035, EC 3.1.1.31). Catalysed by 6-phosphogluconolactonase: SA2016_1965; 6-phosphogluconolactonase: SA2016_0054, SA2016_3205.
(3) 6-Phospho-D-gluconate => D-Ribulose 5-phosphate. 6-Phospho-D-gluconate + NADP+ <=> D-Ribulose 5-phosphate + CO2 + NADPH + H+ (R01528, EC 1.1.1.44). Catalysed by 6-phosphogluconate dehydrogenase: SA2016_0003, SA2016_2369, SA2016_3849. Alternatively: 6-Phospho-D-gluconate + NAD+ <=> D-Ribulose 5-phosphate + CO2 + NADH + H+ (R10221, EC 1.1.1.343). Catalysed by 6-phosphogluconate dehydrogenase: SA2016_0003, SA2016_2369, SA2016_3849.
(4) D-Ribulose 5-phosphate <=> D-Xylulose 5-phosphate (R01529, EC 5.1.3.1). Catalysed by ribulose-phosphate 3-epimerase: SA2016_1909, SA2016_3854.
(5) From the product of step 3: D-Ribulose 5-phosphate <=> D-Ribose 5-phosphate. D-Ribose 5-phosphate <=> D-Ribulose 5-phosphate (R01056, EC 5.3.1.6). Catalysed by ribose 5-phosphate isomerase B: SA2016_2343, SA2016_3409, SA2016_3486, SA2016_3853.
(6) D-Ribose 5-phosphate + D-Xylulose 5-phosphate <=> Sedoheptulose 7-phosphate + D-Glyceraldehyde 3-phosphate. Sedoheptulose 7-phosphate + D-Glyceraldehyde 3-phosphate <=> D-Ribose 5-phosphate + D-Xylulose 5-phosphate (R01641, EC 2.2.1.1). Catalysed by transketolase: SA2016_1970, SA2016_3480, SA2016_3481, SA2016_3851.
(7) Sedoheptulose 7-phosphate + D-Glyceraldehyde 3-phosphate <=> D-Erythrose 4-phosphate + D-Fructose 6-phosphate (R08575, EC 2.2.1.2). Catalysed by transaldolase: SA2016_1969, SA2016_3850.
(8) D-Erythrose 4-phosphate + D-Xylulose 5-phosphate <=> D-Fructose 6-phosphate + D-Glyceraldehyde 3-phosphate. D-Fructose 6-phosphate + D-Glyceraldehyde 3-phosphate <=> D-Erythrose 4-phosphate + D-Xylulose 5-phosphate (R01067, EC 2.2.1.1). Catalysed by transketolase: SA2016_1970, SA2016_3480, SA2016_3481, SA2016_3851.
(9) D-Fructose 6-phosphate <=> alpha-D-Glucose 6-phosphate. alpha-D-Glucose 6-phosphate <=> D-Fructose 6-phosphate (R13199, EC 5.3.1.9). Catalysed by glucose-6-phosphate isomerase: SA2016_1968.
(10) alpha-D-Glucose 6-phosphate <=> beta-D-Glucose 6-phosphate (R02739, EC 5.3.1.9). Catalysed by glucose-6-phosphate isomerase: SA2016_1968.

Formaldehyde assimilation, ribulose monophosphate pathway (module M00345, complete in this genome):
(1) D-Ribulose 5-phosphate + Formaldehyde <=> D-arabino-Hex-3-ulose 6-phosphate (R05338, EC 4.1.2.43). Catalysed by 3-hexulose-6-phosphate synthase: SA2016_1326, SA2016_3449, SA2016_3840, SA2016_3841.
(2) D-arabino-Hex-3-ulose 6-phosphate <=> D-Fructose 6-phosphate (R05339, EC 5.3.1.27). Catalysed by 6-phospho-3-hexuloisomerase: SA2016_1325, SA2016_3450, SA2016_3839.
(3) D-Fructose 6-phosphate => D-Fructose 1,6-bisphosphate. ATP + D-Fructose 6-phosphate <=> ADP + D-Fructose 1,6-bisphosphate (R00756, EC 2.7.1.11). Catalysed by 6-phosphofructokinase 2: SA2016_2912; ATP-dependent phosphofructokinase / diphosphate-dependent phosphofructokinase: SA2016_3056, SA2016_3848.
(4) D-Fructose 1,6-bisphosphate <=> D-Glyceraldehyde 3-phosphate. D-Fructose 1,6-bisphosphate <=> Glycerone phosphate + D-Glyceraldehyde 3-phosphate (R01068, EC 4.1.2.13). Catalysed by fructose-bisphosphate aldolase, class II: SA2016_0143, SA2016_0455.

Further reactions:
  2-Dehydro-3-deoxy-6-phospho-D-gluconate <=> D-Glyceraldehyde 3-phosphate + Pyruvate (R05605, EC 4.1.2.14). Catalysed by 2-dehydro-3-deoxyphosphogluconate aldolase / (4S)-4-hydroxy-2-oxoglutarate aldolase: SA2016_0410, SA2016_2243, SA2016_3590, SA2016_3685, SA2016_3779.
  D-Ribose 5-phosphate <=> 5-Phospho-alpha-D-ribose 1-diphosphate. ATP + D-Ribose 5-phosphate <=> AMP + 5-Phospho-alpha-D-ribose 1-diphosphate (R01049, EC 2.7.6.1). Catalysed by ribose-phosphate pyrophosphokinase: SA2016_1468.
  2-Dehydro-3-deoxy-D-gluconate => 2-Dehydro-3-deoxy-6-phospho-D-gluconate. ATP + 2-Dehydro-3-deoxy-D-gluconate <=> ADP + 2-Dehydro-3-deoxy-6-phospho-D-gluconate (R01541, EC 2.7.1.45). Catalysed by 2-dehydro-3-deoxygluconokinase: SA2016_0411, SA2016_1327, SA2016_3591, SA2016_3684, SA2016_3780.
  D-Xylulose 5-phosphate => D-Glyceraldehyde 3-phosphate. D-Xylulose 5-phosphate + Orthophosphate <=> Acetyl phosphate + D-Glyceraldehyde 3-phosphate + H2O (R01621, EC 4.1.2.9). Catalysed by xylulose-5-phosphate/fructose-6-phosphate phosphoketolase: SA2016_2751, SA2016_2752.
  D-Fructose 6-phosphate <=> D-Fructose 1,6-bisphosphate. Diphosphate + D-Fructose 6-phosphate <=> Orthophosphate + D-Fructose 1,6-bisphosphate (R00764, EC 2.7.1.90). Catalysed by ATP-dependent phosphofructokinase / diphosphate-dependent phosphofructokinase: SA2016_3056, SA2016_3848.
  D-Fructose 1,6-bisphosphate => D-Fructose 6-phosphate. D-Fructose 1,6-bisphosphate + H2O <=> D-Fructose 6-phosphate + Orthophosphate (R00762, EC 3.1.3.11). Catalysed by fructose-1,6-bisphosphatase II: SA2016_1435.
  alpha-D-Glucose 6-phosphate <=> beta-D-Fructose 6-phosphate (R02740, EC 5.3.1.9). Catalysed by glucose-6-phosphate isomerase: SA2016_1968.
  D-Gluconic acid => 6-Phospho-D-gluconate. ATP + D-Gluconic acid <=> ADP + 6-Phospho-D-gluconate (R01737, EC 2.7.1.12). Catalysed by gluconokinase: SA2016_0163, SA2016_0423, SA2016_2117.
  D-Ribose <=> D-Ribose 5-phosphate. ATP + D-Ribose <=> ADP + D-Ribose 5-phosphate (R01051, EC 2.7.1.15). Catalysed by ribokinase: SA2016_0453.
  alpha-D-Ribose 1-phosphate <=> D-Ribose 5-phosphate (R01057, EC 5.4.2.2). Catalysed by phosphoglucomutase: SA2016_0253.
  beta-D-Glucose <=> D-Glucono-1,5-lactone. beta-D-Glucose + NAD+ <=> D-Glucono-1,5-lactone + NADH + H+ (R01520, EC 1.1.1.47). Catalysed by glucose 1-dehydrogenase: SA2016_2233.
  beta-D-Glucose <=> D-Glucono-1,5-lactone. beta-D-Glucose + NADP+ <=> D-Glucono-1,5-lactone + NADPH + H+ (R01521, EC 1.1.1.47). Catalysed by glucose 1-dehydrogenase: SA2016_2233.
  2-Deoxy-D-ribose 5-phosphate <=> D-Glyceraldehyde 3-phosphate. 2-Deoxy-D-ribose 5-phosphate <=> D-Glyceraldehyde 3-phosphate + Acetaldehyde (R01066, EC 4.1.2.4). Catalysed by deoxyribose-phosphate aldolase: SA2016_1502.
  Deoxyribose <=> 2-Deoxy-D-ribose 5-phosphate. 2-Deoxy-D-ribose 5-phosphate + ADP <=> Deoxyribose + ATP (R02750, EC 2.7.1.15). Catalysed by ribokinase: SA2016_0453.

Other genes on the map:
  SA2016_3952: theronine dehydrogenase [K22969; EC 1.1.1.47]

Modules complete in this genome:
  Glucuronate degradation, glucuronate => pyruvate + glyceraldehyde-3P (M00061)
  Formaldehyde assimilation, ribulose monophosphate pathway (M00345)
  Pentose phosphate pathway (Pentose phosphate cycle) (M00004)
  PRPP biosynthesis, ribose-5P => PRPP (M00005)
  Pentose phosphate pathway, oxidative phase, glucose-6P => ribulose-5P (M00006)
  Pentose phosphate pathway, non-oxidative phase, fructose-6P => ribose-5P (M00007)
